A KEGG organism pathway
Organism: Beijerinckia indica (Prokaryotes > Bacteria > Alphaproteobacteria > Beijerinckia)
Genes are placed on KEGG's reference pathway by orthology. The organism may not use every step.

Reaction sequence 1 (genes listed for only part of it)
Step 1: D-Glyceraldehyde 3-phosphate + Pyruvate <=> 1-Deoxy-D-xylulose 5-phosphate. Pyruvate + D-Glyceraldehyde 3-phosphate <=> 1-Deoxy-D-xylulose 5-phosphate + CO2 (R05636, EC 2.2.1.7). Catalysed by 1-deoxy-D-xylulose-5-phosphate synthase: Bind_1811.
Step 2: 1-Deoxy-D-xylulose 5-phosphate => 2-C-Methyl-D-erythritol 4-phosphate. 2-C-Methyl-D-erythritol 4-phosphate + NADP+ <=> 1-Deoxy-D-xylulose 5-phosphate + NADPH + H+ (R05688, EC 1.1.1.267). Catalysed by 1-deoxy-D-xylulose-5-phosphate reductoisomerase: Bind_0297.
Step 3: 2-C-Methyl-D-erythritol 4-phosphate => 4-(Cytidine 5'-diphospho)-2-C-methyl-D-erythritol. 2-C-Methyl-D-erythritol 4-phosphate + CTP <=> 4-(Cytidine 5'-diphospho)-2-C-methyl-D-erythritol + Diphosphate (R05633, EC 2.7.7.60). Catalysed by 2-C-methyl-D-erythritol 4-phosphate cytidylyltransferase / 2-C-methyl-D-erythritol 2,4-cyclodiphosphate synthase: Bind_1516.
Step 4: 4-(Cytidine 5'-diphospho)-2-C-methyl-D-erythritol => 2-Phospho-4-(cytidine 5'-diphospho)-2-C-methyl-D-erythritol. 4-(Cytidine 5'-diphospho)-2-C-methyl-D-erythritol + ATP <=> 2-Phospho-4-(cytidine 5'-diphospho)-2-C-methyl-D-erythritol + ADP (R05634, EC 2.7.1.148). Catalysed by 4-diphosphocytidyl-2-C-methyl-D-erythritol kinase: Bind_0858.
Step 5: 2-Phospho-4-(cytidine 5'-diphospho)-2-C-methyl-D-erythritol => 2-C-Methyl-D-erythritol 2,4-cyclodiphosphate. 2-Phospho-4-(cytidine 5'-diphospho)-2-C-methyl-D-erythritol <=> 2-C-Methyl-D-erythritol 2,4-cyclodiphosphate + CMP (R05637, EC 4.6.1.12). Catalysed by 2-C-methyl-D-erythritol 4-phosphate cytidylyltransferase / 2-C-methyl-D-erythritol 2,4-cyclodiphosphate synthase: Bind_1516.
Step 6: 2-C-Methyl-D-erythritol 2,4-cyclodiphosphate => 1-Hydroxy-2-methyl-2-butenyl 4-diphosphate. 2-C-Methyl-D-erythritol 2,4-cyclodiphosphate + 2 Reduced ferredoxin <=> 1-Hydroxy-2-methyl-2-butenyl 4-diphosphate + H2O + 2 Oxidized ferredoxin (R08689, EC 1.17.7.1). Catalysed by (E)-4-hydroxy-3-methylbut-2-enyl-diphosphate synthase: Bind_0434. Alternatively: 1-Hydroxy-2-methyl-2-butenyl 4-diphosphate + H2O + Oxidized flavodoxin <=> 2-C-Methyl-D-erythritol 2,4-cyclodiphosphate + Reduced flavodoxin (R10859, EC 1.17.7.3). Catalysed by (E)-4-hydroxy-3-methylbut-2-enyl-diphosphate synthase: Bind_0434.
Step 7: 1-Hydroxy-2-methyl-2-butenyl 4-diphosphate => Isopentenyl diphosphate. 1-Hydroxy-2-methyl-2-butenyl 4-diphosphate + 2 Reduced ferredoxin + 2 H+ <=> Isopentenyl diphosphate + 2 Oxidized ferredoxin + H2O (R05884, EC 1.17.7.4). Catalysed by 4-hydroxy-3-methylbut-2-en-1-yl diphosphate reductase: Bind_1904.
Step 8: Isopentenyl diphosphate <=> Dimethylallyl diphosphate. Reaction R01123. No gene is listed for this step.

Reaction sequence 2 (genes listed for only part of it)
Step 1: Dimethylallyl diphosphate + Isopentenyl diphosphate => Geranyl diphosphate. Dimethylallyl diphosphate + Isopentenyl diphosphate <=> Diphosphate + Geranyl diphosphate (R01658, EC 2.5.1.1). Catalysed by farnesyl diphosphate synthase: Bind_0423.
Step 2: Geranyl diphosphate + Isopentenyl diphosphate => trans,trans-Farnesyl diphosphate. Geranyl diphosphate + Isopentenyl diphosphate <=> Diphosphate + trans,trans-Farnesyl diphosphate (R02003, EC 2.5.1.10). Catalysed by farnesyl diphosphate synthase: Bind_0423.
Step 3: trans,trans-Farnesyl diphosphate + Isopentenyl diphosphate => Geranylgeranyl diphosphate. Reaction R02061. No gene is listed for this step.

Further reactions
- Acetyl-CoA <=> Acetoacetyl-CoA. 2 Acetyl-CoA <=> CoA + Acetoacetyl-CoA (R00238, EC 2.3.1.9). Catalysed by acetyl-CoA C-acetyltransferase: Bind_0427, Bind_3058.
- 1-Hydroxy-2-methyl-2-butenyl 4-diphosphate => Dimethylallyl diphosphate. Dimethylallyl diphosphate + 2 Oxidized ferredoxin + H2O <=> 1-Hydroxy-2-methyl-2-butenyl 4-diphosphate + 2 Reduced ferredoxin + 2 H+ (R08210, EC 1.17.7.4). Catalysed by 4-hydroxy-3-methylbut-2-en-1-yl diphosphate reductase: Bind_1904.
- trans,trans-Farnesyl diphosphate => di-trans,poly-cis-Undecaprenyl diphosphate. trans,trans-Farnesyl diphosphate + 8 Isopentenyl diphosphate <=> di-trans,poly-cis-Undecaprenyl diphosphate + 8 Diphosphate (R06447, EC 2.5.1.31). Catalysed by undecaprenyl diphosphate synthase: Bind_0299.
- trans,trans-Farnesyl diphosphate => all-trans-Octaprenyl diphosphate. trans,trans-Farnesyl diphosphate + 5 Isopentenyl diphosphate <=> all-trans-Octaprenyl diphosphate + 5 Diphosphate (R09248, EC 2.5.1.90). Catalysed by octaprenyl-diphosphate synthase: Bind_0855.
- S-Farnesyl protein => Protein C-terminal S-farnesyl-L-cysteine. S-Farnesyl protein + H2O <=> Protein C-terminal S-farnesyl-L-cysteine + Peptide (R09845, EC 3.4.24.84). Catalysed by STE24 endopeptidase: Bind_2454.

This pathway is Terpenoid backbone biosynthesis - Beijerinckia indica.
KEGG pathway bid00900
Class: Metabolism > Metabolism of terpenoids and polyketides
